L-serine biosynthesis in Flavobacterium swingsii

Class: Amino-acid biosynthesis. Proteins placed by automatic annotation (unreviewed entries).

Sub-pathway: L-serine from 3-phospho-D-glycerate
Step 2 of 3: phosphoserine transaminase (EC 2.6.1.52). Genes: serC (SAMN05660845_0921, A0A1I0WQT8)
  O-phospho-L-serine + 2-oxoglutarate = 3-phosphooxypyruvate + L-glutamate [RHEA:14329]
  4-(phosphooxy)-L-threonine + 2-oxoglutarate = (R)-3-hydroxy-2-oxo-4-phosphooxybutanoate + L-glutamate [RHEA:16573]
